Organism: Trametes coccinea BRFM310. Proteins placed by automatic annotation (unreviewed entries).

Sub-pathway: L-ornithine and urea from L-arginine
Step 1 of 1: arginase (EC 3.5.3.1). Genes: PYCCODRAFT_1470304 (A0A1Y2IFN0), PYCCODRAFT_1429590 (A0A1Y2J8H9)
  L-arginine + H2O = urea + L-ornithine [RHEA:20569]

Pathway: urea cycle (nitrogen metabolism) in Trametes coccinea BRFM310.
